Organism: Haloarcula rubripromontorii. Proteins placed by automatic annotation (unreviewed entries).

Sub-pathway: biotin from 7,8-diaminononanoate
Step 1 of 2: dethiobiotin synthase (EC 6.3.3.3). Genes: bioD (AMS69_11425, A0A0M9AJ44)
  (7R,8S)-7,8-diammoniononanoate + CO2 + ATP = (4R,5S)-dethiobiotin + ADP + phosphate + 3 H(+) [RHEA:15805]
Step 2 of 2: biotin synthase (EC 2.8.1.6). Genes: bioB (AMS69_11410, A0A0M9AJ33)
  (4R,5S)-dethiobiotin + (sulfur carrier)-SH + 2 reduced [2Fe-2S]-[ferredoxin] + 2 S-adenosyl-L-methionine = (sulfur carrier)-H + biotin + 2 5'-deoxyadenosine + 2 L-methionine + 2 oxidized [2Fe-2S]-[ferredoxin] [RHEA:22060]

Not placed at a step:
Member: 8-amino-7-oxononanoate carboxylating dehydrogenase (EC 2.6.1.121). Genes: bioU (AMS69_11415, A0A0N0BNW1)
  (8S)-8-amino-7-oxononanoate + L-lysyl-[protein] + NADH + H(+) = N(6)-[(2S,3R)-2-amino-8-carboxyoctan-3-yl]-L-lysyl-[protein] + NAD(+) + H2O [RHEA:63672]
  N(6)-[(2S,3R)-2-amino-8-carboxyoctan-3-yl]-L-lysyl-[protein] + CO2 + NAD(+) + H2O = (7R,8S)-8-amino-7-(carboxyamino)nonanoate + (S)-2-amino-6-oxohexanoyl-[protein] + NADH + 3 H(+) [RHEA:63676]
  (8S)-8-amino-7-oxononanoate + L-lysyl-[protein] + CO2 = (7R,8S)-8-amino-7-(carboxyamino)nonanoate + (S)-2-amino-6-oxohexanoyl-[protein] + 2 H(+) [RHEA:63660]
  (8S)-8-amino-7-oxononanoate + L-lysyl-[protein] + NADPH + H(+) = N(6)-[(2S,3R)-2-amino-8-carboxyoctan-3-yl]-L-lysyl-[protein] + NADP(+) + H2O [RHEA:63664]
  N(6)-[(2S,3R)-2-amino-8-carboxyoctan-3-yl]-L-lysyl-[protein] + CO2 + NADP(+) + H2O = (7R,8S)-8-amino-7-(carboxyamino)nonanoate + (S)-2-amino-6-oxohexanoyl-[protein] + NADPH + 3 H(+) [RHEA:63668]

Pathway: biotin biosynthesis (cofactor biosynthesis) in Haloarcula rubripromontorii.
